A KEGG organism pathway
Organism: Azotobacter vinelandii DJ (Prokaryotes > Bacteria > other Gammaproteobacteria > Azotobacter)
Derived from the reference map by orthology, which does not show that the pathway is active here.

Reaction sequence 1:
1. Pyruvate + Thiamin diphosphate => 2-(alpha-Hydroxyethyl)thiamine diphosphate. Pyruvate + Thiamin diphosphate <=> 2-(alpha-Hydroxyethyl)thiamine diphosphate + CO2 (R00014, EC 1.2.4.1). Catalysed by pyruvate dehydrogenase E1 component subunit alpha: pdhA (Avin_46170); pyruvate dehydrogenase E1 component subunit beta: pdhB (Avin_46160); pyruvate dehydrogenase E1 component: aceE (Avin_44900).
2. 2-(alpha-Hydroxyethyl)thiamine diphosphate + Enzyme N6-(lipoyl)lysine <=> [Dihydrolipoyllysine-residue acetyltransferase] S-acetyldihydrolipoyllysine + Thiamin diphosphate (R03270, EC 1.2.4.1). Catalysed by pyruvate dehydrogenase E1 component subunit alpha: pdhA; pyruvate dehydrogenase E1 component subunit beta: pdhB; pyruvate dehydrogenase E1 component: aceE.
3. [Dihydrolipoyllysine-residue acetyltransferase] S-acetyldihydrolipoyllysine => Acetyl-CoA + Enzyme N6-(dihydrolipoyl)lysine. Acetyl-CoA + Enzyme N6-(dihydrolipoyl)lysine <=> CoA + [Dihydrolipoyllysine-residue acetyltransferase] S-acetyldihydrolipoyllysine (R02569, EC 2.3.1.12). Catalysed by pyruvate dehydrogenase E2 component (dihydrolipoyllysine-residue acetyltransferase): lpd (Avin_44910), acoC (Avin_41750).
Alternative to steps 1-3: Pyruvate => Acetyl-CoA. Pyruvate + CoA + NAD+ <=> Acetyl-CoA + CO2 + NADH + H+ (R00209, EC 1.2.1.104). Catalysed by pyruvate dehydrogenase E1 component subunit alpha: pdhA; pyruvate dehydrogenase E1 component subunit beta: pdhB; pyruvate dehydrogenase E1 component: aceE; dihydrolipoyl dehydrogenase: lpdA (Avin_29750); pyruvate dehydrogenase E2 component (dihydrolipoyllysine-residue acetyltransferase): lpd, acoC.
4. Enzyme N6-(dihydrolipoyl)lysine <=> Enzyme N6-(lipoyl)lysine. Enzyme N6-(dihydrolipoyl)lysine + NAD+ <=> Enzyme N6-(lipoyl)lysine + NADH + H+ (R07618, EC 1.8.1.4). Catalysed by dihydrolipoyl dehydrogenase: lpdA.

Reaction sequence 2:
1. Octanoyl-[acp] => [Lipoyl-carrier protein E2]-N6-octanoyl-L-lysine. Octanoyl-[acp] + Lipoyl-carrier protein E2 <=> [Lipoyl-carrier protein E2]-N6-octanoyl-L-lysine + Acyl-carrier protein (R12427, EC 2.3.1.181). Catalysed by lipoyl(octanoyl) transferase: lipB (Avin_08450).
2. [Lipoyl-carrier protein E2]-N6-octanoyl-L-lysine => Enzyme N6-(dihydrolipoyl)lysine. [Lipoyl-carrier protein E2]-N6-octanoyl-L-lysine + [Fe-S] cluster scaffold protein carrying a [4Fe-4S]2+ cluster + 2 S-Adenosyl-L-methionine + 2 Reduced [2Fe-2S] ferredoxin + 8 H+ <=> Enzyme N6-(dihydrolipoyl)lysine + [Fe-S] cluster scaffold protein + 2 Hydrogen sulfide + 4 Fe2+ + 2 L-Methionine + 2 5'-Deoxyadenosine + 2 Oxidized [2Fe-2S] ferredoxin (R12423, EC 2.8.1.8). Catalysed by lipoyl synthase: lipA (Avin_08460).
3. From the substrate of step 1: Octanoyl-[acp] => [Glycine cleavage system H]-N6-octanoyl-L-lysine. Octanoyl-[acp] + Glycine cleavage system H <=> [Glycine cleavage system H]-N6-octanoyl-L-lysine + Acyl-carrier protein (R12428, EC 2.3.1.181). Catalysed by lipoyl(octanoyl) transferase: lipB.
4. [Glycine cleavage system H]-N6-octanoyl-L-lysine => Dihydrolipoylprotein. [Glycine cleavage system H]-N6-octanoyl-L-lysine + [Fe-S] cluster scaffold protein carrying a [4Fe-4S]2+ cluster + 2 S-Adenosyl-L-methionine + 2 Reduced [2Fe-2S] ferredoxin + 8 H+ <=> Dihydrolipoylprotein + [Fe-S] cluster scaffold protein + 2 Hydrogen sulfide + 4 Fe2+ + 2 L-Methionine + 2 5'-Deoxyadenosine + 2 Oxidized [2Fe-2S] ferredoxin (R12424, EC 2.8.1.8). Catalysed by lipoyl synthase: lipA.

Reaction sequence 3:
1. Glycine + Lipoylprotein <=> [Protein]-S8-aminomethyldihydrolipoyllysine + CO2 (R03425, EC 1.4.4.2). Catalysed by glycine cleavage system P protein (glycine dehydrogenase): gcvP1 (Avin_47260), gcvP2 (Avin_26020).
2. [Protein]-S8-aminomethyldihydrolipoyllysine + Tetrahydrofolate <=> Dihydrolipoylprotein + 5,10-Methylenetetrahydrofolate + Ammonia (R04125, EC 2.1.2.10). Catalysed by glycine cleavage system T protein (aminomethyltransferase): gcvT3 (Avin_26050), gcvT (Avin_47280), gcvT2 (Avin_31840).
3. Dihydrolipoylprotein <=> Lipoylprotein. Dihydrolipoylprotein + NAD+ <=> Lipoylprotein + NADH + H+ (R03815, EC 1.8.1.4). Catalysed by dihydrolipoyl dehydrogenase: lpdA.
4. From the substrate of step 2: Glycine + Tetrahydrofolate => Ammonia + 5,10-Methylenetetrahydrofolate. Glycine + Tetrahydrofolate + NAD+ <=> 5,10-Methylenetetrahydrofolate + Ammonia + CO2 + NADH + H+ (R01221, EC 1.4.1.27). Catalysed by glycine cleavage system P protein (glycine dehydrogenase): gcvP1, gcvP2; dihydrolipoyl dehydrogenase: lpdA; glycine cleavage system T protein (aminomethyltransferase): gcvT3, gcvT, gcvT2; glycine cleavage system H protein: gcvH (Avin_47270).

Further reactions:
Links Enzyme N6-(dihydrolipoyl)lysine + 2-Methylpropanoyl-CoA and [Dihydrolipoyllysine-residue (2-methylpropanoyl)transferase] S-(2-methylpropanoyl)dihydrolipoyllysine. 2-Methylpropanoyl-CoA + Enzyme N6-(dihydrolipoyl)lysine <=> CoA + [Dihydrolipoyllysine-residue (2-methylpropanoyl)transferase] S-(2-methylpropanoyl)dihydrolipoyllysine (R02662, EC 2.3.1.168). Catalysed by 2-oxoisovalerate dehydrogenase E2 component (dihydrolipoyl transacylase): Avin_10790.
Links Enzyme N6-(dihydrolipoyl)lysine + (S)-2-Methylbutanoyl-CoA and [Dihydrolipoyllysine-residue (2-methylpropanoyl)transferase] S-(2-methylbutanoyl)dihydrolipoyllysine. (S)-2-Methylbutanoyl-CoA + Enzyme N6-(dihydrolipoyl)lysine <=> CoA + [Dihydrolipoyllysine-residue (2-methylpropanoyl)transferase] S-(2-methylbutanoyl)dihydrolipoyllysine (R03174, EC 2.3.1.168). Catalysed by 2-oxoisovalerate dehydrogenase E2 component (dihydrolipoyl transacylase): Avin_10790.
Links Enzyme N6-(dihydrolipoyl)lysine + 3-Methylbutanoyl-CoA and [Dihydrolipoyllysine-residue (2-methylpropanoyl)transferase] S-(3-methylbutanoyl)dihydrolipoyllysine. 3-Methylbutanoyl-CoA + Enzyme N6-(dihydrolipoyl)lysine <=> CoA + [Dihydrolipoyllysine-residue (2-methylpropanoyl)transferase] S-(3-methylbutanoyl)dihydrolipoyllysine (R04097, EC 2.3.1.168). Catalysed by 2-oxoisovalerate dehydrogenase E2 component (dihydrolipoyl transacylase): Avin_10790.
2-Oxoglutarate + Thiamin diphosphate => 3-Carboxy-1-hydroxypropyl-ThPP. 2-Oxoglutarate + Thiamin diphosphate <=> 3-Carboxy-1-hydroxypropyl-ThPP + CO2 (R00621, EC 1.2.4.2). Catalysed by 2-oxoglutarate dehydrogenase E1 component: sucA (Avin_29770).
3-Carboxy-1-hydroxypropyl-ThPP + Enzyme N6-(lipoyl)lysine <=> [Dihydrolipoyllysine-residue succinyltransferase] S-succinyldihydrolipoyllysine + Thiamin diphosphate (R03316, EC 1.2.4.2). Catalysed by 2-oxoglutarate dehydrogenase E1 component: sucA.
Links Thiamin diphosphate + 3-Methyl-2-oxobutanoic acid and 2-Methyl-1-hydroxypropyl-ThPP. 3-Methyl-2-oxobutanoic acid + Thiamin diphosphate <=> 2-Methyl-1-hydroxypropyl-ThPP + CO2 (R07599, EC 1.2.4.4). Catalysed by 2-oxoisovalerate dehydrogenase E1 component subunit alpha: Avin_10770; 2-oxoisovalerate dehydrogenase E1 component subunit beta: Avin_10780.
Links 2-Methyl-1-hydroxypropyl-ThPP + Enzyme N6-(lipoyl)lysine and Thiamin diphosphate + [Dihydrolipoyllysine-residue (2-methylpropanoyl)transferase] S-(2-methylpropanoyl)dihydrolipoyllysine. 2-Methyl-1-hydroxypropyl-ThPP + Enzyme N6-(lipoyl)lysine <=> [Dihydrolipoyllysine-residue (2-methylpropanoyl)transferase] S-(2-methylpropanoyl)dihydrolipoyllysine + Thiamin diphosphate (R07600, EC 1.2.4.4). Catalysed by 2-oxoisovalerate dehydrogenase E1 component subunit alpha: Avin_10770; 2-oxoisovalerate dehydrogenase E1 component subunit beta: Avin_10780.
Links Thiamin diphosphate + 4-Methyl-2-oxopentanoate and 3-Methyl-1-hydroxybutyl-ThPP. 4-Methyl-2-oxopentanoate + Thiamin diphosphate <=> 3-Methyl-1-hydroxybutyl-ThPP + CO2 (R07601, EC 1.2.4.4). Catalysed by 2-oxoisovalerate dehydrogenase E1 component subunit alpha: Avin_10770; 2-oxoisovalerate dehydrogenase E1 component subunit beta: Avin_10780.
Links 3-Methyl-1-hydroxybutyl-ThPP + Enzyme N6-(lipoyl)lysine and Thiamin diphosphate + [Dihydrolipoyllysine-residue (2-methylpropanoyl)transferase] S-(3-methylbutanoyl)dihydrolipoyllysine. 3-Methyl-1-hydroxybutyl-ThPP + Enzyme N6-(lipoyl)lysine <=> [Dihydrolipoyllysine-residue (2-methylpropanoyl)transferase] S-(3-methylbutanoyl)dihydrolipoyllysine + Thiamin diphosphate (R07602, EC 1.2.4.4). Catalysed by 2-oxoisovalerate dehydrogenase E1 component subunit alpha: Avin_10770; 2-oxoisovalerate dehydrogenase E1 component subunit beta: Avin_10780.
Links Thiamin diphosphate + (S)-3-Methyl-2-oxopentanoic acid and 2-Methyl-1-hydroxybutyl-ThPP. (S)-3-Methyl-2-oxopentanoic acid + Thiamin diphosphate <=> 2-Methyl-1-hydroxybutyl-ThPP + CO2 (R07603, EC 1.2.4.4). Catalysed by 2-oxoisovalerate dehydrogenase E1 component subunit alpha: Avin_10770; 2-oxoisovalerate dehydrogenase E1 component subunit beta: Avin_10780.
Links 2-Methyl-1-hydroxybutyl-ThPP + Enzyme N6-(lipoyl)lysine and Thiamin diphosphate + [Dihydrolipoyllysine-residue (2-methylpropanoyl)transferase] S-(2-methylbutanoyl)dihydrolipoyllysine. 2-Methyl-1-hydroxybutyl-ThPP + Enzyme N6-(lipoyl)lysine <=> [Dihydrolipoyllysine-residue (2-methylpropanoyl)transferase] S-(2-methylbutanoyl)dihydrolipoyllysine + Thiamin diphosphate (R07604, EC 1.2.4.4). Catalysed by 2-oxoisovalerate dehydrogenase E1 component subunit alpha: Avin_10770; 2-oxoisovalerate dehydrogenase E1 component subunit beta: Avin_10780.
[Dihydrolipoyllysine-residue succinyltransferase] S-glutaryldihydrolipoyllysine => Enzyme N6-(dihydrolipoyl)lysine + Glutaryl-CoA. Glutaryl-CoA + Enzyme N6-(dihydrolipoyl)lysine <=> CoA + [Dihydrolipoyllysine-residue succinyltransferase] S-glutaryldihydrolipoyllysine (R02571, EC 2.3.1.61). Catalysed by 2-oxoglutarate dehydrogenase E2 component (dihydrolipoamide succinyltransferase): sucB (Avin_29760).
[Dihydrolipoyllysine-residue succinyltransferase] S-succinyldihydrolipoyllysine => Succinyl-CoA + Enzyme N6-(dihydrolipoyl)lysine. Succinyl-CoA + Enzyme N6-(dihydrolipoyl)lysine <=> CoA + [Dihydrolipoyllysine-residue succinyltransferase] S-succinyldihydrolipoyllysine (R02570, EC 2.3.1.61). Catalysed by 2-oxoglutarate dehydrogenase E2 component (dihydrolipoamide succinyltransferase): sucB.

The pathway described above: Lipoic acid metabolism - Azotobacter vinelandii DJ
KEGG pathway avn00785
Class: Metabolism > Metabolism of cofactors and vitamins

Modules complete in this genome:
Glycine cleavage system (M00621)
Pyruvate oxidation, pyruvate => acetyl-CoA (M00307)
Lipoic acid biosynthesis, plants and bacteria, octanoyl-ACP => dihydrolipoyl-E2/H (M00881)
